One subsystem of phaeogem Pleurocladia lacustris, a genome-scale metabolic model of Pleurocladia lacustris: 3 reactions and 1 gene.

- S-adenosyl-L-methionine + iodide -> S-adenosyl-L-homocysteine + methyl iodide in the cytosol. AtHOL1, encoded by P_lacustris_contig1624_4029_1.
- S-adenosyl-L-methionine + chloride -> S-adenosyl-L-homocysteine + methyl chloride in the cytosol. RXN-11267, encoded by P_lacustris_contig1624_4029_1.
- S-adenosyl-L-methionine + bromide -> S-adenosyl-L-homocysteine + methyl bromide in the cytosol. RXN-11268, encoded by P_lacustris_contig1624_4029_1.

Subsystem: methylhalides biosynthesis (plants)